EMBL GEMs Streptomyces xiamenensis 318: Murein Biosynthesis
Organism: Streptomyces xiamenensis 318
11 reactions and 5 genes.
The model file names no subsystems; reactions are grouped by the subsystem or pathway that their identifiers have in BiGG, VMH, KEGG or MetaCyc, so a group may be only a fragment of its pathway.

1. Murein D,D-carboxypeptidase (murein5p3p) (periplasm) (MDDCP5pp), EC 3.4.16.4
   H2O + Two linked disacharide pentapeptide and tripeptide murein units (uncrosslinked, middle of chain) => D-Alanine + Two linked disacharide tetrapeptide and tripeptide murein units (uncrosslinked, middle of chain)  (periplasm)
   Genes: SXIM_RS28165 or WP_078847081.1

2. Murein polymerizing transglycosylase (MPTG)
   2 Undecaprenyl-diphospho-N-acetylmuramoyl-(N-acetylglucosamine)-L-ala-D-glu-meso-2,6-diaminopimeloyl-D-ala-D-ala [cytosol] => 2 H+ [cytosol] + 2 Undecaprenyl diphosphate [cytosol] + Two linked disacharide pentapeptide murein units (uncrosslinked, middle of chain) [periplasm]
   Genes: SXIM_RS05055 or SXIM_RS12300

3. Murein crosslinking transpeptidase 1A:(A2pm->D-ala) (periplasm) (MCTP1App)
   Two linked disacharide pentapeptide murein units (uncrosslinked, middle of chain) => D-Alanine + Two disacharide linked murein units, pentapeptide crosslinked tetrapeptide (A2pm->D-ala) (middle of chain)  (periplasm)
   Genes: mrdA

4. Murein D,D-carboxypeptidase (murein5px4p) (periplasm) (MDDCP1pp), EC 3.4.16.4
   H2O + Two disacharide linked murein units, pentapeptide crosslinked tetrapeptide (A2pm->D-ala) (middle of chain) => D-Alanine + Two disacharide linked murein units, tetrapeptide corsslinked tetrapeptide (A2pm->D-ala) (middle of chain)  (periplasm)
   Genes: SXIM_RS28165 or WP_078847081.1

5. Murein crosslinking transpeptidase 1B:(A2pm->A2pm) (periplasm) (MCTP1Bpp)
   Two linked disacharide pentapeptide murein units (uncrosslinked, middle of chain) => D-Alanyl-D-alanine + Two disacharide linked murein units, pentapeptide corsslinked tripeptide (A2pm->A2pm) (middle of chain)  (periplasm)
   Genes: mrdA

6. Murein L,D-carboxypeptidase (murein5px3p) (periplasm) (MLDCP3App), EC 3.4.17.13
   H2O + Two disacharide linked murein units, pentapeptide corsslinked tripeptide (A2pm->A2pm) (middle of chain) => D-Alanyl-D-alanine + Two disacharide linked murein units, tripeptide crosslinked tripeptide (A2pm->A2pm) (middle of chain)  (periplasm)

7. Murein D,D-carboxypeptidase (murein5p5p) (periplasm) (MDDCP3pp), EC 3.4.16.4
   H2O + Two linked disacharide pentapeptide murein units (uncrosslinked, middle of chain) => D-Alanine + Two linked disacharide pentapeptide and tetrapeptide murein units (uncrosslinked, middle of chain)  (periplasm)
   Genes: SXIM_RS28165 or WP_078847081.1

8. Murein D,D-carboxypeptidase (murein5p4p) (periplasm) (MDDCP4pp), EC 3.4.16.4
   H2O + Two linked disacharide pentapeptide and tetrapeptide murein units (uncrosslinked, middle of chain) => D-Alanine + Two linked disacharide tetrapeptide murein units (uncrosslinked, middle of chain)  (periplasm)
   Genes: SXIM_RS28165 or WP_078847081.1

9. Murein polymerizing transglycosylase 2 (three linked units) (MPTG2)
   Undecaprenyl-diphospho-N-acetylmuramoyl-(N-acetylglucosamine)-L-ala-D-glu-meso-2,6-diaminopimeloyl-D-ala-D-ala [cytosol] + Two linked disacharide pentapeptide murein units (uncrosslinked, middle of chain) [periplasm] => H+ [cytosol] + Undecaprenyl diphosphate [cytosol] + Three linked disacharide pentapeptide murein units (uncrosslinked, middle of chain) [periplasm]

10. Murein crosslinking transpeptidase 1A:(A2pm->D-ala) (periplasm) (MCTP2App)
   Three linked disacharide pentapeptide murein units (uncrosslinked, middle of chain) => 2 D-Alanine + Three disacharide linked murein units (pentapeptide crosslinked tetrapeptide (A2pm->D-ala) tetrapeptide corsslinked tetrapeptide (A2pm->D-ala)) (middle of chain)  (periplasm)
   Genes: mrdA

11. Murein D,D-carboxypeptidase (murein5px4px4p) (periplasm) (MDDCP2pp), EC 3.4.16.4
   H2O + Three disacharide linked murein units (pentapeptide crosslinked tetrapeptide (A2pm->D-ala) tetrapeptide corsslinked tetrapeptide (A2pm->D-ala)) (middle of chain) => D-Alanine + Three disacharide linked murein units (tetrapeptide crosslinked tetrapeptide (A2pm->D-ala) & tetrapeptide corsslinked tetrapeptide (A2pm->D-ala)) (middle of chain)  (periplasm)
   Genes: SXIM_RS28165 or WP_078847081.1